Chloroalkane and chloroalkene degradation - Tepidanaerobacter acetatoxydans Re1
KEGG pathway tae00625
Organism: Tepidanaerobacter acetatoxydans Re1 (Prokaryotes > Bacteria > Clostridia > Tepidanaerobacter)
The steps and any description are KEGG's general ones. This genome's genes are matched to them by orthology.
Only part of this genome's gene assignments is listed here.
Class: Metabolism > Xenobiotics biodegradation and metabolism

Reactions:
* Chloroacetaldehyde => Chloroacetic acid. Chloroacetaldehyde + NAD+ + H2O <=> Chloroacetic acid + NADH + H+ (R05286, EC 1.2.1.3). Catalysed by aldehyde dehydrogenase (NAD+): aldB (TepiRe1_0142).
* trans-3-Chloroallyl aldehyde => trans-3-Chloroacrylic acid. trans-3-Chloroallyl aldehyde + H2O <=> trans-3-Chloroacrylic acid + 2 H+ (R05237, EC 1.2.1.3). Catalysed by aldehyde dehydrogenase (NAD+): aldB.
* cis-3-Chloroallyl aldehyde => cis-3-Chloroacrylic acid. cis-3-Chloroallyl aldehyde + H2O <=> cis-3-Chloroacrylic acid + 2 H+ (R05238, EC 1.2.1.3). Catalysed by aldehyde dehydrogenase (NAD+): aldB.
